Organism: Paeniglutamicibacter cryotolerans. Proteins placed by automatic annotation (unreviewed entries).

Sub-pathway: CoA from (R)-pantothenate
Step 1 of 5: pantothenate kinase (EC 2.7.1.33). Genes: coaA (E9229_000116, A0A839QHG8)
  (R)-pantothenate + ATP = (R)-4'-phosphopantothenate + ADP + H(+) [RHEA:16373]
Step 3 of 5: phosphopantothenoylcysteine decarboxylase (EC 4.1.1.36); phosphopantothenate--cysteine ligase (CTP) (EC 6.3.2.5). Genes: coaBC (E9229_003405, A0A839QL62)
  N-[(R)-4-phosphopantothenoyl]-L-cysteine + H(+) = (R)-4'-phosphopantetheine + CO2 [RHEA:16793]
  (R)-4'-phosphopantothenate + L-cysteine + CTP = N-[(R)-4-phosphopantothenoyl]-L-cysteine + CMP + diphosphate + H(+) [RHEA:19397]
Step 5 of 5: dephospho-CoA kinase (EC 2.7.1.24). Genes: coaE (E9229_003080, A0A839QMM2)
  3'-dephospho-CoA + ATP = ADP + CoA + H(+) [RHEA:18245]

Pathway: coenzyme A biosynthesis (cofactor biosynthesis) in Paeniglutamicibacter cryotolerans.
